Organism: Rhodococcoides fascians. Proteins placed by automatic annotation (unreviewed entries).

Member: phenylacetate--CoA ligase (EC 6.2.1.30). Genes: paaK (A3Q41_01166, A0A143QJD8)
  2-phenylacetate + ATP + CoA = phenylacetyl-CoA + AMP + diphosphate [RHEA:20956]

Pathway: phenylacetate degradation (aromatic compound metabolism) in Rhodococcoides fascians.
